A KEGG organism pathway
Organism: Serratia sp. AS12 (Prokaryotes > Bacteria > Enterobacteria > Serratia)
Projected from a reference pathway through KEGG orthologs, so not all of it need apply to this organism.

## Reaction sequence 1
(1) L-Glutamate => gamma-L-Glutamyl-L-cysteine. ATP + L-Glutamate + L-Cysteine <=> ADP + Orthophosphate + gamma-L-Glutamyl-L-cysteine (R00894, EC 6.3.2.2). Catalysed by glutamate---cysteine ligase: SerAS12_0771; glutamate---cysteine ligase / carboxylate-amine ligase: SerAS12_3112.
(2) gamma-L-Glutamyl-L-cysteine => Glutathione. ATP + gamma-L-Glutamyl-L-cysteine + Glycine <=> ADP + Orthophosphate + Glutathione (R00497, EC 6.3.2.3). Catalysed by glutathione synthase: SerAS12_4230.

## Further reactions
* 5-Oxoproline => L-Glutamate. ATP + 5-Oxoproline + 2 H2O <=> ADP + Orthophosphate + L-Glutamate (R00251, EC 3.5.2.9). Catalysed by 5-oxoprolinase (ATP-hydrolysing) subunit A: SerAS12_1230; 5-oxoprolinase (ATP-hydrolysing) subunit B: SerAS12_1228; 5-oxoprolinase (ATP-hydrolysing) subunit C: SerAS12_1229.
* NADPH + Glutathione disulfide => NADP+ + Glutathione. 2 Glutathione + NADP+ <=> Glutathione disulfide + NADPH + H+ (R00115, EC 1.8.1.7). Catalysed by glutathione reductase (NADPH): SerAS12_4806.
* Glutathione => Glutathione disulfide. Hydrogen peroxide + 2 Glutathione <=> Glutathione disulfide + 2 H2O (R00274, EC 1.11.1.9). Catalysed by glutathione peroxidase: SerAS12_2094, SerAS12_2113.
* Glutathione => Cys-Gly + L-Glutamate. Glutathione + H2O <=> Cys-Gly + L-Glutamate (R00494, EC 3.4.19.13). Catalysed by gamma-glutamyltranspeptidase / glutathione hydrolase: SerAS12_0975.
* Cys-Gly => Glycine + L-Cysteine. Cys-Gly + H2O <=> L-Cysteine + Glycine (R00899, EC 3.4.11.1, 3.4.11.2, 3.4.11.23, 3.4.13.-). Catalysed by leucyl aminopeptidase: SerAS12_0496; aminopeptidase N: SerAS12_1706; dipeptidase D: SerAS12_0888; PepB aminopeptidase: SerAS12_3825.
* Glutathione + L-Amino acid => (5-L-Glutamyl)-L-amino acid + Cys-Gly. Glutathione + L-Amino acid <=> Cys-Gly + (5-L-Glutamyl)-L-amino acid (R01262, EC 2.3.2.2). Catalysed by gamma-glutamyltranspeptidase / glutathione hydrolase: SerAS12_0975.
* RX + Glutathione => R-S-Glutathione. RX + Glutathione <=> Halide + R-S-Glutathione (R03522, EC 2.5.1.18). Catalysed by glutathione S-transferase: SerAS12_1417, SerAS12_1595, SerAS12_1659, SerAS12_2162, SerAS12_3166, SerAS12_4297, SerAS12_4412, SerAS12_4539.
* R-S-Glutathione => R-S-Cysteinylglycine + L-Glutamate. R-S-Glutathione + H2O <=> R-S-Cysteinylglycine + L-Glutamate (R03916, EC 2.3.2.2). Catalysed by gamma-glutamyltranspeptidase / glutathione hydrolase: SerAS12_0975.
* R-S-Cysteinylglycine => S-Substituted L-cysteine + Glycine. R-S-Cysteinylglycine + H2O <=> S-Substituted L-cysteine + Glycine (R04951, EC 3.4.11.1, 3.4.11.2, 3.4.11.23, 3.4.13.-). Catalysed by leucyl aminopeptidase: SerAS12_0496; aminopeptidase N: SerAS12_1706; dipeptidase D: SerAS12_0888; PepB aminopeptidase: SerAS12_3825.
* Glutathione <=> Cys-Gly + 5-Oxoproline (R11861, EC 4.3.2.7). Catalysed by glutathione-specific gamma-glutamylcyclotransferase: SerAS12_3001.
* Glutathione => Glutathione disulfide. 2 Glutathione + ROOH <=> Glutathione disulfide + H2O + ROH (R12578, EC 1.11.1.27). Catalysed by glutathione-dependent peroxiredoxin: SerAS12_4871.
* NADP+ => NADPH. Isocitrate + NADP+ <=> 2-Oxoglutarate + CO2 + NADPH + H+ (R00267, EC 1.1.1.42). Catalysed by isocitrate dehydrogenase: SerAS12_1976.
* NADP+ => NADPH. 6-Phospho-D-gluconate + NADP+ <=> D-Ribulose 5-phosphate + CO2 + NADPH + H+ (R01528, EC 1.1.1.44). Catalysed by 6-phosphogluconate dehydrogenase: SerAS12_1579.
* NADP+ => NADPH. beta-D-Glucose 6-phosphate + NADP+ <=> D-Glucono-1,5-lactone 6-phosphate + NADPH + H+ (R02736, EC 1.1.1.363, 1.1.1.49). Catalysed by glucose-6-phosphate 1-dehydrogenase: SerAS12_2861.
* L-Ornithine => Putrescine. L-Ornithine <=> Putrescine + CO2 (R00670, EC 4.1.1.17). Catalysed by ornithine decarboxylase: SerAS12_4253.
* Putrescine => Spermidine. S-Adenosylmethioninamine + Putrescine <=> 5'-Methylthioadenosine + Spermidine (R01920, EC 2.5.1.16). Catalysed by spermidine synthase: SerAS12_4209.
* Cadaverine => Aminopropylcadaverine. S-Adenosylmethioninamine + Cadaverine <=> 5'-Methylthioadenosine + Aminopropylcadaverine (R08359, EC 2.5.1.16). Catalysed by spermidine synthase: SerAS12_4209.

## Compounds on the reference map, across all species
NADPH; NADP+; Acetyl-CoA; L-Glutamate; Glycine; Glutathione; Ascorbate; L-Ornithine; L-Cysteine; Glutathione disulfide; Putrescine; L-Amino acid; Spermidine; gamma-L-Glutamyl-L-cysteine; Spermine; RX; Cys-Gly; Cadaverine; 5-Oxoproline; Trypanothione; R-S-Glutathione; Trypanothione disulfide; Bis-gamma-glutamylcystine; (5-L-Glutamyl)-L-amino acid; Dehydroascorbate; S-Substituted L-cysteine; S-Substituted N-acetyl-L-cysteine; R-S-Cysteinylglycine; Glutathionylspermidine; Glutathionylspermine; Bis(glutathionyl)spermine; Bis(glutathionyl)spermine disulfide; Aminopropylcadaverine; Glutathionylaminopropylcadaverine; Homotrypanothione; Homotrypanothione disulfide; Tryparedoxin; Tryparedoxin disulfide

The pathway described above: Glutathione metabolism - Serratia sp. AS12
KEGG pathway srs00480
Class: Metabolism > Metabolism of other amino acids

## Modules complete in this genome
* Glutathione biosynthesis, glutamate => glutathione (M00118)

## Related pathways
* Arginine biosynthesis; Alanine, aspartate and glutamate metabolism; Cysteine and methionine metabolism; Taurine and hypotaurine metabolism; Cyanoamino acid metabolism
